Pathway: RNA degradation - Exaiptasia diaphana (Aiptasia)
KEGG pathway epa03018
Organism: Exaiptasia diaphana (Aiptasia) (Eukaryotes > Animals > other Eumetazoa > Cnidarians)
Projected from a reference pathway through KEGG orthologs, so not all of it need apply to this organism.
Only part of this genome's gene assignments is listed here.
Class: Genetic Information Processing > Folding, sorting and degradation

## Interactions and regulation (reference wiring, genes placed by orthology)
* 110235309 [PAN2]/110251488 [PAN2] binds 110248100 [PAN3].
* 110249432 [PABPC] binds 110250168 [TOB].
* 110249432 [PABPC] activates 110248100 [PAN3] by binding.
* 110249432 [PABPC] activates 110251640 [CNOT7_8].

## Genes
* 110234339: ATP-dependent 6-phosphofructokinase [K00850; EC 2.7.1.11]
* 110231903: polyribonucleotide nucleotidyltransferase 1, mitochondrial [K00962; EC 2.7.7.8]
* 110233268: poly(A)-specific ribonuclease PARN [K01148; EC 3.1.13.4]
* 110235035: poly(A)-specific ribonuclease PNLDC1 [K01148; EC 3.1.13.4]
* 110247768: alpha-enolase isoform X1 [K01689; EC 4.2.1.11]
* 110245351: terminal nucleotidyltransferase 4A [K03514; EC 2.7.7.19]
* 110231197: probable Werner syndrome ATP-dependent helicase homolog 1 [K03654; EC 5.6.2.4]
* 110232536: ATP-dependent DNA helicase Q-like SIM [K03654; EC 5.6.2.4]
* 110246518: LOW QUALITY PROTEIN: ATP-dependent DNA helicase Q-like SIM [K03654; EC 5.6.2.4]
* 110247017: putative ATP-dependent DNA helicase Q1 [K03654; EC 5.6.2.4]
* 110248152: mediator of RNA polymerase II transcription subunit 34 [K03654; EC 5.6.2.4]
* 110254528: ATP-dependent DNA helicase Q-like SIM [K03654; EC 5.6.2.4]
* 110252535: exosome complex component RRP45 [K03678]
* 110244781: exosome complex component RRP4 [K03679]
* 110231516: stress-70 protein, mitochondrial [K04043]
* 110249053: 60 kDa heat shock protein, mitochondrial [K04077; EC 5.6.1.7]
* 110234535: exosome complex component CSL4 [K07573]
* 110246769: CCR4-NOT transcription complex subunit 4 [K10643; EC 2.3.2.27]
* 110239324: exosome complex component RRP41 [K11600]
* 110235309: PAN2-PAN3 deadenylation complex catalytic subunit PAN2 [K12571; EC 3.1.13.4]
* 110251488: PAN2-PAN3 deadenylation complex catalytic subunit PAN2 [K12571; EC 3.1.13.4]
* 110248100: PAB-dependent poly(A)-specific ribonuclease subunit 3 [K12572]
* 110246660: CCR4-NOT transcription complex subunit 3 [K12580]
* 110251640: CCR4-NOT transcription complex subunit 7/8 [K12581]
* 110233505: m7GpppX diphosphatase [K12584; EC 3.6.1.59]
* 110240554: exosome complex component RRP43 [K12586]
* 110235448: exosome complex component MTR3 [K12587]
* 110244580: exosome complex component RRP42 [K12589]
* 110240375: exosome complex component RRP46 [K12590]
* 110233458: exosome complex exonuclease RRP6 [K12591; EC 3.1.13.-]
* 110233355: exosome complex protein LRP1 [K12592]
* 110232419: M-phase phosphoprotein 6, animal type [K12593]
* 110249747: protein AIR1/2 [K12597]
* 110233742: exosome RNA helicase MTR4 [K12598; EC 5.6.2.6]
* 110249714: exosome RNA helicase MTR4 [K12598; EC 5.6.2.6]
* 110244753: helicase SKI2W [K12599; EC 5.6.2.6]
* 110248106: superkiller protein 3 [K12600]
* 110237850: WD repeat-containing protein 61 [K12602]
* 110241248: CCR4-NOT transcription complex subunit 6-like [K12603; EC 3.1.13.4]
* 110233439: CCR4-NOT transcription complex subunit 1 [K12604]
* 110247668: CCR4-NOT transcription complex subunit 2 [K12605]
* 110239174: CCR4-NOT transcription complex subunit 9 [K12606]
* 110236621: CCR4-NOT transcription complex subunit 10 [K12607]
* 110242113: mRNA-decapping enzyme 1B [K12611; EC 3.-.-.-]
* 110252019: m7GpppN-mRNA hydrolase [K12613; EC 3.6.1.62]
* 110237956: putative ATP-dependent RNA helicase me31b [K12614; EC 5.6.2.7]
* 110242301: enhancer of mRNA-decapping protein 3 [K12615]
* 110245354: enhancer of mRNA-decapping protein 4 [K12616]
* 110248131: DNA topoisomerase 2-associated protein PAT1 [K12617]
* 110245011: 5'-3' exoribonuclease 2 [K12619; EC 3.1.13.-]
* 110241096: U6 snRNA-associated Sm-like protein LSm1 [K12620]
* 110250267: U6 snRNA-associated Sm-like protein LSm2 [K12621]
* 110236762: U6 snRNA-associated Sm-like protein LSm3 [K12622]
* 110236707: U6 snRNA-associated Sm-like protein LSm4 [K12623]
* 110244101: U6 snRNA-associated Sm-like protein LSm5 [K12624]
* 110243051: U6 snRNA-associated Sm-like protein LSm6 [K12625]
* 110237851: U6 snRNA-associated Sm-like protein LSm7 [K12626]
* 110233967: U6 snRNA-associated Sm-like protein LSm8 [K12627]
* 110249432: polyadenylate-binding protein 4-like [K13126]
* 110253351: ATP-dependent DNA/RNA helicase DHX36 [K14442; EC 5.6.2.6]
* 110250168: protein Tob2 [K14443]
* 110242528: U8 snoRNA-decapping enzyme [K16855; EC 3.6.1.62, 3.6.1.64]
* 110243109: DIS3-like exonuclease 1 [K18681; EC 3.1.13.-]
